Fatty acid activation in Pseudomonas guangdongensis CCTCC 2012022
Subsystem of EMBL GEMs Pseudomonas guangdongensis CCTCC 2012022, a genome-scale metabolic model of Pseudomonas guangdongensis CCTCC 2012022. It holds 3 reactions and 2 genes.
The model file names no subsystems; reactions are grouped by the subsystem or pathway that their identifiers have in BiGG, VMH, KEGG or MetaCyc, so a group may be only a fragment of its pathway.

- ATP + Coenzyme A + Hexadecanoate (n-C16:0) -> AMP + Palmitoyl-CoA (n-C16:0CoA) + Diphosphate in the cytosol. Fatty acid  CoA ligase  hexadecanoate (EC 6.2.1.3), encoded by WP_090213957.1 or WP_090215315.1.
- ATP + Coenzyme A + Hexadecenoate (n-C16:1) -> AMP + Hexadecenoyl-CoA (n-C16:1CoA) + Diphosphate in the cytosol. Fatty acid  CoA ligase  hexadecenoate, encoded by WP_090213957.1 or WP_090215315.1.
- ATP + Coenzyme A + Octadecenoate (n-C18:1) -> AMP + Octadecenoyl-CoA (n-C18:1CoA) + Diphosphate in the cytosol. Fatty acid  CoA ligase  octadecenoate, encoded by WP_090213957.1 or WP_090215315.1.

Genes: WP_090213957.1, WP_090215315.1